Organism: Quercus lobata
Source: MapMan bin assignment (PLAZA 5.0)

Genes assigned to this bin (6):
LOC115958182 LOC115971297 LOC115980068 LOC115989747 QL02p062529 QL09p042889

MapMan bin: Protein modification > phosphorylation > TKL protein kinase superfamily > protein kinase (Extensin)
Identifier: 18.4.1.18
Parent bin: Protein modification > phosphorylation > TKL protein kinase superfamily
